Thymidylate biosynthesis in Leptolyngbya boryana IAM M-101

Genome GCF_002142475.1 (Cyanobacteriota); 4 of 7 orthologous groups present.

- Dcd, dCTP deaminase (COG0717; EC 3.5.4.13): LBWT_RS18190 (WP_017287693.1, 193 aa)
  dCTP + H2O + H(+) = dUTP + NH4(+)
- Dut, dUTP pyrophosphatase (dUTPase) (COG0756; EC 3.6.1.23): LBWT_RS13185 (WP_017288696.1, 145 aa)
  dUTP + H2O = dUMP + diphosphate + H(+)
- ThyX, Thymidylate synthase, FAD-dependent (COG1351; EC 2.1.1.148): LBWT_RS18980 (WP_017287537.1, 251 aa)
  dUMP + (6R)-5,10-methylene-5,6,7,8-tetrahydrofolate + NADPH + H(+) = dTMP + (6S)-5,6,7,8-tetrahydrofolate + NADP(+)
- Tmk, Thymidylate kinase (COG0125; EC 2.7.4.9): LBWT_RS14795 (WP_017288387.1, 218 aa)
  dTMP + ATP = dTDP + ADP
Not found in this genome: NrdD (COG1328), Dut2 (COG4508), ThyA (COG0207)
